# Tp5g02120 targets

Organism: Thellungiella parvula
Source: PlantRegMap
Method: promoter scan with the factor's binding motif, no further support

Genes with the motif in their promoter (146):
Tp6g02910, Tp2g30450, Tp3g05880, Tp1g28560, Tp7g18020, Tp6g09560, Tp6g18150, Tp2g00430, Tp2g20000, Tp2g30060, Tp6g30440, Tp3g19540, Tp5g20370, Tp1g14150, Tp2g07010, Tp6g37320, Tp3g12650, Tp5g05640, Tp3g09600, Tp3g10960, Tp4g29780, Tp5g29490, Tp4g17950, Tp6g22530, Tp4g16820,
Tp7g36610, Tp5g02100, Tp3g24570, Tp4g00650, Tp4g04690, Tp2g22620, Tp5g03210, Tp3g19340, Tp1g36320, Tp6g33730, Tp1g04550, Tp4g23710, Tp4g23800, Tp4g18880, Tp2g20600, Tp6g33840, Tp6g30860, Tp6g02100, Tp5g09510, Tp6g32320, Tp7g36310, Tp2g25790, Tp7g13080, Tp2g01800, Tp7g34890,
Tp1g23430, Tp5g27170, Tp2g10750, Tp1g21010, Tp1g27770, Tp3g12580, Tp1g15820, Tp3g05650, Tp6g36140, Tp4g21260, Tp2g04030, Tp2g09530, Tp6g21110, Tp4g21330, Tp1g06860, Tp2g16660, Tp6g35340, Tp5g00280, Tp5g30920, Tp5g09920, Tp3g30310, Tp7g37270, Tp6g29820, Tp5g33680, Tp7g18760,
Tp1g39330, Tp4g11090, Tp2g18710, Tp3g30320, Tp6g23560, Tp1g02760, Tp6g38370, Tp6g22940, Tp2g04040, Tp7g25030, Tp3g24030, Tp1g21770, Tp2g05350, Tp5g26520, Tp5g14050, Tp5g29970, Tp6g34760, Tp6g27590, Tp4g13300, Tp2g03270, Tp2g26720, Tp6g31130, Tp6g30690, Tp4g13130, Tp5g00270,
Tp1g13910, Tp7g21350, Tp1g04540, Tp5g09110, Tp6g17730, Tp1g01440, Tp2g01230, Tp6g25520, Tp6g15230, Tp5g23070, Tp4g13890, Tp6g18740, Tp1g38820, Tp7g30180, Tp1g01360, Tp7g00130, Tp3g33050, Tp2g24400, Tp7g35890, Tp3g11240, Tp7g33990, Tp3g01380, Tp5g16270, Tp5g26970, Tp4g09150,
Tp3g15790, Tp6g22760, Tp3g08150, Tp2g19290, Tp3g33060, Tp3g17910, Tp6g36660, Tp6g05920, Tp7g13330, Tp3g30040, Tp6g27490, Tp6g15590, Tp5g30520, Tp6g25410, Tp1g01380, Tp6g05430, Tp6g35530, Tp2g18340, Tp5g02490, Tp6g22000, Tp1g22660
